FMN biosynthesis in Methanotorris formicicus Mc-S-70

Class: Cofactor biosynthesis. Proteins placed by automatic annotation (unreviewed entries).

Sub-pathway: FMN from riboflavin (CTP route)
Step 1 of 1: CTP-dependent riboflavin kinase (EC 2.7.1.161). Genes: ribK (MetfoDRAFT_0399, H1KX76)
  riboflavin + CTP = CDP + FMN + H(+) [RHEA:25021]
